16S rRNA modification in Ferrimonas balearica DSM 9799

Genome GCF_000148645.1 (Gammaproteobacteria); 12 of 16 orthologous groups present.

- RsmA, 16S rRNA A1518 and A1519 N6-dimethyltransferase RsmA/KsgA/DIM1 (COG0030; EC 2.1.1.182): FBAL_RS17210 (WP_013346866.1, 269 aa)
- RsmB, 16S rRNA C967 or C1407 C5-methylase, RsmB/RsmF family (COG0144; EC 2.1.1.176): FBAL_RS00105 (WP_013343541.1, 441 aa), FBAL_RS09470 (WP_013345375.1, 470 aa)
- RsmC, 16S rRNA G1207 or 23S rRNA G1835 methylase RsmC/RlmG (COG2813; EC 2.1.1.172;EC 2.1.1.174): FBAL_RS03080 (WP_013344111.1, 341 aa), FBAL_RS04620 (WP_013344404.1, 366 aa)
- RsmD, 16S rRNA G966 N2-methylase RsmD (COG0742; EC 2.1.1.171): FBAL_RS19200 (WP_013347263.1, 206 aa)
- RsmE, 16S rRNA U1498 N3-methylase RsmE (COG1385; EC 2.1.1.193): FBAL_RS03105 (WP_013344116.1, 243 aa)
- RsmG, 16S rRNA G527 N7-methylase RsmG (COG0357; EC 2.1.1.170): FBAL_RS19375 (WP_013347294.1, 207 aa)
- RmsH, 16S rRNA C1402 N4-methylase RsmH (COG0275; EC 2.1.1.199): FBAL_RS01790 (WP_013343858.1, 315 aa)
- RsmI, 16S rRNA C1402 (ribose-2'-O) methylase RsmI (COG0313; EC 2.1.1.198): FBAL_RS01775 (WP_013343855.1, 279 aa)
- RimM, 16S rRNA maturation factor RimM (COG0806): FBAL_RS03815 (WP_041251175.1, 176 aa)
- RsuA, 16S rRNA U516 or 23S rRNA U2605 pseudouridylate synthase RsuA (COG1187; EC 5.4.99.19): FBAL_RS10145 (WP_013345501.1, 214 aa), FBAL_RS12905 (WP_013346038.1, 291 aa), FBAL_RS15655 (WP_013346557.1, 232 aa), FBAL_RS15805 (WP_013346587.1, 230 aa)
- YbeY, 16S rRNA maturation RNase YbeY (COG0319): FBAL_RS14605 (WP_013346352.1, 148 aa)
- RlmE, 16S rRNA U1369 methylase RlmE/FtsJ (COG0293): FBAL_RS14795 (WP_013346389.1, 209 aa)
Not found in this genome: IMP4 (COG2136), Nop10 (COG2260), Tsr3 (COG2042), GAR1 (COG3277)
